Galactose metabolism - Acidithiobacillus ferrooxidans ATCC 53993
KEGG pathway afe00052
Organism: Acidithiobacillus ferrooxidans ATCC 53993 (Prokaryotes > Bacteria > other Pseudomonadota > Acidithiobacillus)
Projected from a reference pathway through KEGG orthologs, so not all of it need apply to this organism.
Class: Metabolism > Carbohydrate metabolism

[Reactions]
UDP-alpha-D-galactose <=> UDP-glucose. UDP-glucose <=> UDP-alpha-D-galactose (R00291, EC 5.1.3.2). Catalysed by UDP-glucose 4-epimerase: Lferr_1961.
D-Tagatose 6-phosphate <=> D-Tagatose 1,6-bisphosphate. D-Tagatose 6-phosphate + ATP <=> D-Tagatose 1,6-bisphosphate + ADP (R03236, EC 2.7.1.11). Catalysed by 6-phosphofructokinase 2: Lferr_1482.
D-Tagatose 6-phosphate <=> D-Tagatose 1,6-bisphosphate. CTP + D-Tagatose 6-phosphate <=> CDP + D-Tagatose 1,6-bisphosphate (R03237, EC 2.7.1.11). Catalysed by 6-phosphofructokinase 2: Lferr_1482.
D-Tagatose 6-phosphate <=> D-Tagatose 1,6-bisphosphate. UTP + D-Tagatose 6-phosphate <=> UDP + D-Tagatose 1,6-bisphosphate (R03238, EC 2.7.1.11). Catalysed by 6-phosphofructokinase 2: Lferr_1482.
D-Tagatose 6-phosphate <=> D-Tagatose 1,6-bisphosphate. ITP + D-Tagatose 6-phosphate <=> IDP + D-Tagatose 1,6-bisphosphate (R03239, EC 2.7.1.11). Catalysed by 6-phosphofructokinase 2: Lferr_1482.
alpha-D-Glucose <=> alpha-D-Glucose 6-phosphate. ATP + alpha-D-Glucose <=> ADP + alpha-D-Glucose 6-phosphate (R01786, EC 2.7.1.2). Catalysed by glucokinase: Lferr_2462.
D-Glucose 1-phosphate <=> UDP-glucose. UTP + D-Glucose 1-phosphate <=> Diphosphate + UDP-glucose (R00289, EC 2.7.7.9). Catalysed by UTP--glucose-1-phosphate uridylyltransferase: Lferr_0606.
D-Glucose 1-phosphate <=> alpha-D-Glucose 6-phosphate (R00959, EC 5.4.2.2). Catalysed by phosphoglucomutase: Lferr_1963.
